MapMan bin: Multi-process regulation > Rop-GTPase regulatory system > RopGEF guanine nucleotide exchange factor activities > exchange factor (DHR2)
Species: Acer truncatum
Database: MapMan bin assignment (PLAZA 5.0)
Identifier: 27.4.3.2
Parent bin: Multi-process regulation > Rop-GTPase regulatory system > RopGEF guanine nucleotide exchange factor activities

Genes assigned to this bin (1):
- Atru.chr8.1046
